LPS core biosynthesis in Tenacibaculum maritimum NCIMB 2154

Class: Bacterial outer membrane biogenesis. Proteins placed by automatic annotation (unreviewed entries).

Member: lipid IVA 3-deoxy-D-manno-octulosonic acid transferase (EC 2.4.99.12). Genes: kdtA (MARIT_0308, A0A2H1E6F7)
  lipid IVA (E. coli) + CMP-3-deoxy-beta-D-manno-octulosonate = alpha-Kdo-(2->6)-lipid IVA (E. coli) + CMP + H(+) [RHEA:28066]
